L-methionine biosynthesis via de novo pathway in Photobacterium lutimaris

Class: Amino-acid biosynthesis. Proteins placed by automatic annotation (unreviewed entries).

Sub-pathway: L-homoserine from L-aspartate
Step 1 of 3: aspartate kinase (EC 2.7.2.4). Genes: C9I99_16110 (A0A2T3IVY4), C9I99_17275 (A0A2T3IWG3)
  L-aspartate + ATP = 4-phospho-L-aspartate + ADP [RHEA:23776]
Step 1 of 3: aspartate kinase (EC 2.7.2.4); homoserine dehydrogenase (EC 1.1.1.3). Genes: C9I99_20725 (A0A2T3IU74), metL (C9I99_15540, A0A2T3IX02)
  L-aspartate + ATP = 4-phospho-L-aspartate + ADP [RHEA:23776]
  L-homoserine + NAD(+) = L-aspartate 4-semialdehyde + NADH + H(+) [RHEA:15757]
  L-homoserine + NADP(+) = L-aspartate 4-semialdehyde + NADPH + H(+) [RHEA:15761]
Step 2 of 3: aspartate-semialdehyde dehydrogenase (EC 1.2.1.11). Genes: asd (C9I99_17420, A0A2T3IVX8), asd (C9I99_13405, A0A2T3IXE6)
  L-aspartate 4-semialdehyde + phosphate + NADP(+) = 4-phospho-L-aspartate + NADPH + H(+) [RHEA:24284]

Sub-pathway: L-methionine from L-homocysteine (MetE route)
Step 1 of 1: 5-methyltetrahydropteroyltriglutamate--homocysteine S-methyltransferase (EC 2.1.1.14). Genes: metE (C9I99_07960, A0A2T3J1S0)
  5-methyltetrahydropteroyltri-L-glutamate + L-homocysteine = tetrahydropteroyltri-L-glutamate + L-methionine [RHEA:21196]

Sub-pathway: L-methionine from L-homocysteine (MetH route)
Step 1 of 1: methionine synthase (EC 2.1.1.13). Genes: C9I99_17280 (A0A2T3IWI7)
  (6S)-5-methyl-5,6,7,8-tetrahydrofolate + L-homocysteine = (6S)-5,6,7,8-tetrahydrofolate + L-methionine [RHEA:11172]

Sub-pathway: O-succinyl-L-homoserine from L-homoserine
Step 1 of 1: homoserine O-succinyltransferase (EC 2.3.1.46). Genes: metAS (C9I99_17290, A0A2T3IWJ8)
  L-homoserine + succinyl-CoA = O-succinyl-L-homoserine + CoA [RHEA:22008]
